Clusters of the STRING functional association network
Organism: Arabidopsis thaliana

Photosystem II assembly: PAM68, HCF244, OHP1, HCF136, HCF173, OHP2
PSII associated light-harvesting complex II catabolic process, and Photosystem II repair: DEGP1, FTSH1, FTSH8, FTSH5, TLP18.3
Mixed, incl. Cytochrome b6f complex assembly, and Photosynthetic NDH subunit of lumenal location 4/FKBP13-like: HCF164, PBCP, PPH1, TL17, FKBP20-2, LTO1, SOQ1, CCDA, STN7, FKBP13, CYP38
Mixed, incl. Cytochrome b6f complex assembly, and Photosystem stoichiometry adjustment: HCF164, PBCP, PPH1, SOQ1, CCDA, STN7
Mixed, incl. Photosynthetic NDH subunit of lumenal location 4/FKBP13-like, and Pentapeptide repeats (8 copies): TL17, FKBP20-2, LTO1, FKBP13, CYP38
Mixed, incl. NAD(P)H-binding , and Calcium sensing receptor, plant: F4J9G2_ARATH, T4C15.7, T23K8.14, PAP12-2, F18O19.26, Dl4233c, Q949S6_ARATH, F24J8.11, CSP41A, CURT1C, F26O13.150, PTAC16, T6G15.50
Mixed, incl. NAD(P)H-binding , and Protein CURVATURE THYLAKOID 1: PAP12-2, F18O19.26, F24J8.11, CSP41A, CURT1C, PTAC16, T6G15.50
Mixed, incl. Intrinsic component of thylakoid membrane, and Protein of unknown function DUF2358: T4C15.7, T23K8.14, Dl4233c, Q949S6_ARATH, F26O13.150
Mixed, incl. Oxidoreductase activity, acting on iron-sulfur proteins as donors, and Ferredoxin [2Fe-2S], plant: FTRA2, MXL8.16, FDC1, MFDR, PTC52, PSB33, FTRA1, FD4, MDAR4, MFDX1, RFNR1, RFNR2, FTRC, TRXF2, FD3
Ferredoxin [2Fe-2S], plant, and Ferredoxin--NADP reductase: FDC1, FTRA1, FD4, RFNR1, RFNR2, FD3
Mixed, incl. Electron transport from NADPH to Ferredoxin, and Nitrite reductase activity: MXL8.16, MFDR, PTC52, PSB33, MDAR4, MFDX1
Mixed, incl. FKBP-type peptidyl-prolyl cis-trans isomerase, and PsbP: F14L17.3, FKBP16-3, CYP28, FKBP17-1, TEL3S, PPD5, CYP37, CP33, T17A5.13, FKBP17-3, FKBP53, F15A18.20, FKBP18, EMB3143, MNB8_3, PPD6, FKBP19, FKBP20-1, ATAB2, F7D8.28, FKBP16-4
FKBP-type peptidyl-prolyl cis-trans isomerase, and PsbP: FKBP16-3, CYP28, FKBP17-1, TEL3S, PPD5, CYP37, FKBP17-3, FKBP53, FKBP18, MNB8_3, PPD6, FKBP20-1, FKBP16-4
PsbP, and FKBP-type peptidyl-prolyl cis-trans isomerase: CYP28, FKBP17-1, TEL3S, PPD5, FKBP17-3, PPD6
FKBP-type peptidyl-prolyl cis-trans isomerase: FKBP16-3, FKBP53, FKBP18, MNB8_3, FKBP20-1
Mixed, incl. Magnesium-protoporphyrin IX monomethyl ester (oxidative) cyclase activity, and Domain of unknown function DUF1995: F14L17.3, F15A18.20, EMB3143, ATAB2, F7D8.28
Mixed, incl. Cytochrome b6f complex assembly, and TPMT family: F4IT21_ARATH, PAP5, T3F17.25, CCB4, PDL2, Q8W4C4_ARATH, DAC, CCB1, F24G16.140, F21F14.40, F12K2.13
Cytochrome b6f complex assembly, and Pterin 4 alpha carbinolamine dehydratase: T3F17.25, CCB4, PDL2, DAC, CCB1
Mixed, incl. Lipase-like, and Protein CHUP1-like: MAC9.6, MWD22.12, MCD7.17, SCL11, AR791
OST-HTH associated domain, and VWA / Hh  protein intein-like: MAF19.19, T7F6.14, MVP7.3, MYH9.5, T17J13.160
Protein targeting to mitochondrion, and Tim10-like: T6G15.100, TIM22-4, TIM22-1, TIC236, P36, MTX1, TOM9-1, TOM20-4, TOM20-2, TOM20-3, TIM21, TIM44-1, TIM23-2, TOM7-2, Q501B3_ARATH, P39, TIM44-2, TIM22-3, T22P11.170, ERV1, MIA40, BAM6, Mge2, TIM14-1, Q8S8D0_ARATH, TIM50, PAM16L2, PAM16L1, iqd2, TIM22-2, SPL1, TOM7-1, MOP10.6, Mge1, HP30-2, TOM9-2, T21H19_30, F1N13.150, TOM40-1, TIM17-1, TIM23-1, TIM17-3, TIM14-3, T10K17.110, TIM23-3, HP30-1, TOM5, TIM14-2, F17A17.25, T7D17.2, TIM17-2, YLMG1-1, F20H23.8, TOM40-2, SPL2-2, TIM9, TIM8, TIM13, TOM6, TIM10
Protein targeting to mitochondrion: TIM22-4, TIM22-1, P36, MTX1, TOM9-1, TOM20-4, TOM20-2, TOM20-3, TIM21, TIM44-1, TIM23-2, TOM7-2, Q501B3_ARATH, P39, TIM44-2, ERV1, MIA40, Mge2, TIM14-1, Q8S8D0_ARATH, TIM50, PAM16L2, PAM16L1, iqd2, TOM7-1, MOP10.6, Mge1, HP30-2, TOM9-2, TOM40-1, TIM17-1, TIM23-1, TIM17-3, TIM14-3, T10K17.110, TIM23-3, TOM5, TIM14-2, F17A17.25, TIM17-2, TOM40-2, TIM9, TIM8, TIM13, TOM6, TIM10
TIM23 mitochondrial import inner membrane translocase complex, and Tim10-like: TIM22-4, TIM22-1, TIM21, TIM44-1, TIM23-2, Q501B3_ARATH, TIM44-2, ERV1, MIA40, Mge2, TIM14-1, Q8S8D0_ARATH, TIM50, PAM16L2, PAM16L1, iqd2, Mge1, HP30-2, TIM17-1, TIM23-1, TIM17-3, TIM14-3, TIM23-3, TIM14-2, F17A17.25, TIM17-2, TIM9, TIM8, TIM13, TIM10
TIM23 mitochondrial import inner membrane translocase complex: TIM21, TIM44-1, TIM23-2, TIM44-2, Mge2, TIM14-1, TIM50, PAM16L2, PAM16L1, Mge1, TIM17-1, TIM23-1, TIM17-3, TIM14-3, TIM23-3, TIM14-2, F17A17.25, TIM17-2
TIM23 mitochondrial import inner membrane translocase complex: TIM21, TIM44-1, TIM23-2, TIM44-2, TIM14-1, TIM50, PAM16L2, PAM16L1, TIM23-1, TIM17-3, TIM14-3, TIM23-3, TIM17-2
TIM23 mitochondrial import inner membrane translocase complex: TIM44-1, PAM16L1, TIM23-1, TIM14-3, TIM17-2
Tim10-like, and Erv1 / Alr family: ERV1, MIA40, TIM8, TIM13, TIM10
Outer mitochondrial membrane protein complex: P36, MTX1, TOM9-1, TOM20-4, TOM20-2, TOM20-3, P39, MOP10.6, TOM9-2, TOM40-1, TOM40-2
SAM complex, and Tom40: P36, MTX1, TOM9-1, MOP10.6, TOM40-2
Plant specific mitochondrial import receptor subunit TOM20, and Tom40: TOM20-4, TOM20-2, TOM20-3, TOM9-2, TOM40-1
Mixed, incl. Mitochondrial import inner membrane translocase subunit TIM22, and E3 Ubiquitin ligase: T6G15.100, TIC236, TIM22-3, T22P11.170, TIM22-2, SPL1, HP30-1, YLMG1-1, F20H23.8, SPL2-2
Mixed, incl. E3 ubiquitin-protein ligase SP1-like, and Transmembrane protein At4g13530-like: T6G15.100, TIM22-3, T22P11.170, SPL1, F20H23.8
Mixed, incl. Protein targeting to chloroplast, and Tic22-like: TIC32, OEP61, F4I765_ARATH, TIC22L, OM64, TOC33, CLMP1, FAX7, F4I1.32, OEP37, TOC159, T26I20.2, TIC214, TOC34, ERECTA, TOC75-4, TOC90, TIC56, TIC20-I, TIC100, TIC110, F5O24.280, MRG21.7, OEP80, F10O5.5, TOC75-I, TIC40, FAX6, HSP17.8, MCP4.3, TOC120, F28L1.12, F23A5.25, AKR2A, TIC55, TOC132, TOC75-3, OEP7, TIC22
Protein targeting to chloroplast, and Tic22-like: TIC32, F4I765_ARATH, TIC22L, OM64, TOC33, CLMP1, F4I1.32, OEP37, TOC159, T26I20.2, TIC214, TOC34, TOC75-4, TOC90, TIC56, TIC20-I, TIC100, TIC110, F5O24.280, MRG21.7, OEP80, F10O5.5, TOC75-I, TIC40, HSP17.8, TOC120, F23A5.25, AKR2A, TIC55, TOC132, TOC75-3, OEP7, TIC22
Protein targeting to chloroplast, and Tic22-like: TIC32, TIC22L, TOC33, OEP37, TOC159, T26I20.2, TIC214, TOC34, TOC75-4, TOC90, TIC56, TIC20-I, TIC100, TIC110, MRG21.7, OEP80, F10O5.5, TOC75-I, TIC40, HSP17.8, TOC120, F23A5.25, AKR2A, TIC55, TOC132, TOC75-3, OEP7, TIC22
Protein targeting to chloroplast: TIC32, TOC33, OEP37, TOC159, TIC214, TOC34, TOC75-4, TOC90, TIC56, TIC20-I, TIC100, TIC110, OEP80, TOC75-I, TIC40, TOC120, TIC55, TOC132, TOC75-3, TIC22
Protein import into chloroplast stroma, and Chloroplast protein import component Toc34: TIC32, TOC159, TIC214, TOC34, TIC56, TIC20-I, TIC100, TIC110, TIC40, TIC55, TOC75-3, TIC22
Tic complex, and Tic22-like: TIC32, TIC110, TIC40, TIC55, TIC22
Translocase of chloroplast Toc86/159, and Bacterial surface antigen (D15): TOC33, OEP37, TOC75-4, OEP80, TOC120, TOC132
Mixed, incl. Outer envelope membrane protein 7-like, and Chloroplast targeting sequence binding: T26I20.2, HSP17.8, F23A5.25, AKR2A, OEP7
